A KEGG organism pathway
Organism: Labilithrix luteola (Prokaryotes > Bacteria > Myxococcota > Labilithrix)
Projected from a reference pathway through KEGG orthologs, so not all of it need apply to this organism.
Only part of this genome's gene assignments is listed here.

Reactions
  (3S,6R)-6-Isopropenyl-3-methyl-2-oxo-oxepanone => (5R)-6-Hydroxy-5-isopropenyl-2-methylhexanoate. (3S,6R)-6-Isopropenyl-3-methyl-2-oxo-oxepanone + H2O <=> (5R)-6-Hydroxy-5-isopropenyl-2-methylhexanoate (R06391, EC 3.1.1.83). Catalysed by epsilon-lactone hydrolase: AKJ09_02666, AKJ09_07042.
  (4R,7R)-4-Isopropenyl-7-methyl-2-oxo-oxepanone => (3R)-6-Hydroxy-3-isopropenyl-heptanoate. (4R,7R)-4-Isopropenyl-7-methyl-2-oxo-oxepanone + H2O <=> (3R)-6-Hydroxy-3-isopropenyl-heptanoate (R06390, EC 3.1.1.83). Catalysed by epsilon-lactone hydrolase: AKJ09_02666, AKJ09_07042.
  Perillyl aldehyde => Perillic acid. Perillyl aldehyde + H2O + NAD+ <=> Perillic acid + NADH + H+ (R06366, EC 1.2.1.3). Catalysed by aldehyde dehydrogenase (NAD+): AKJ09_00486, AKJ09_08174.
  (3S,6S)-6-Isopropenyl-3-methyl-2-oxo-oxepanone => (5S)-6-Hydroxy-5-isopropenyl-2-methylhexanoate. (3S,6S)-6-Isopropenyl-3-methyl-2-oxo-oxepanone + H2O <=> (5S)-6-Hydroxy-5-isopropenyl-2-methylhexanoate (R06393, EC 3.1.1.83). Catalysed by epsilon-lactone hydrolase: AKJ09_02666, AKJ09_07042.
  (4S,7R)-4-Isopropenyl-7-methyl-2-oxo-oxepanone => (3S)-6-Hydroxy-3-isopropenyl-heptanoate. (4S,7R)-4-Isopropenyl-7-methyl-2-oxo-oxepanone + H2O <=> (3S)-6-Hydroxy-3-isopropenyl-heptanoate (R06392, EC 3.1.1.83). Catalysed by epsilon-lactone hydrolase: AKJ09_02666, AKJ09_07042.
  Limonene-1,2-epoxide => Limonene-1,2-diol. Limonene-1,2-epoxide + H2O <=> Limonene-1,2-diol (R05784, EC 3.3.2.8). Catalysed by limonene-1,2-epoxide hydrolase: AKJ09_05042.
  (4S)-Limonene-1,2-epoxide => (1R,2R,4S)-Limonene-1,2-diol. (4S)-Limonene-1,2-epoxide + H2O <=> (1R,2R,4S)-Limonene-1,2-diol (R09387, EC 3.3.2.8). Catalysed by limonene-1,2-epoxide hydrolase: AKJ09_05042.

This pathway is Limonene and pinene degradation - Labilithrix luteola.
KEGG pathway llu00903
Class: Metabolism > Metabolism of terpenoids and polyketides
